Pyrimidine synthesis in Ruminococcus sp SR1 5
Subsystem of AGORA2 Ruminococcus sp SR1 5, a genome-scale metabolic model of Ruminococcus sp SR1 5, version 2.01. It holds 22 reactions and 19 genes.

1. Carbamoyl-Phosphate Synthase (Glutamine-Hydrolysing), EC 6.3.5.5
   2 ATP + L-glutamine + H2O + Bicarbonate -> 2 ADP + Carbamoyl phosphate + L-glutamate + 2 H+ + phosphate  (cytosol)
   Genes: 657323.3.3607_1.peg or 657323.3.3608_4.peg
   Rhea 18636; KEGG R00575; MetaNetX MNXR96485

2. aspartate carbamoyltransferase, EC 2.1.3.2
   L-aspartate + Carbamoyl phosphate -> N-Carbamoyl-L-aspartate + H+ + phosphate  (cytosol)
   Genes: 657323.3.1453_5.peg
   Rhea 20016; KEGG R01397; MetaNetX MNXR96080

3. Dihydroorotase, EC 3.5.2.3
   (S)-dihydroorotate + H2O <-> N-Carbamoyl-L-aspartate + H+  (cytosol)
   Genes: 657323.3.1609_6.peg
   Rhea 24299; KEGG R01993; MetaNetX MNXR97428

4. CTP Synthase (Glutamine), EC 6.3.4.2
   ATP + L-glutamine + H2O + UTP -> ADP + CTP + L-glutamate + 2 H+ + phosphate  (cytosol)
   Genes: 657323.3.1400_19.peg
   Rhea 26429; KEGG R00573; MetaNetX MNXR96945

5. (S)-Dihydroorotateoxygen oxidoreductase, EC 1.3.3.1
   (S)-dihydroorotate + O2 -> Hydrogen peroxide + Orotate  (cytosol)
   Genes: 657323.3.peg.1611 and 657323.3.peg.1612
   MetaNetX MNXR1569

6. Orotidine-5-phosphate pyrophosphate phosphoribosyltransferase, EC 2.4.2.10
   Orotate + 5-Phospho-alpha-D-ribose 1-diphosphate -> Orotidine 5-phosphate + Diphosphate  (cytosol)
   Genes: 657323.3.1613_13.peg
   MetaNetX MNXR69599

7. Orotidine-5-Phosphate Decarboxylase, EC 4.1.1.23
   H+ + Orotidine 5-phosphate -> CO2 + UMP  (cytosol)
   Genes: 657323.3.1610_14.peg
   Rhea 11599; KEGG R00965; MetaNetX MNXR102190

8. Uridine Kinase (ATP:Uridine), EC 2.7.1.213, 2.7.1.48
   ATP + Uridine -> ADP + H+ + UMP  (cytosol)
   Genes: 657323.3.peg.1449 or 657323.3.peg.1962
   KEGG R00964; MetaNetX MNXR105162

9. cytidine kinase (dCTP:Cytidine), EC 2.7.1.48
   Cytidine + dCTP -> CMP + dCDP + H+  (cytosol)
   Genes: 657323.3.peg.1962
   MetaNetX MNXR73903

10. cytidine kinase (dUTP:Cytidine), EC 2.7.1.48
   Cytidine + dUTP -> CMP + dUDP + H+  (cytosol)
   Genes: 657323.3.peg.1962
   MetaNetX MNXR73904

11. cytidine kinase (dATP:Cytidine), EC 2.7.1.48
   Cytidine + dATP -> CMP + dADP + H+  (cytosol)
   Genes: 657323.3.peg.1962
   MetaNetX MNXR59265

12. cytidine kinase (dGTP:Cytidine), EC 2.7.1.48
   Cytidine + dGTP -> CMP + dGDP + H+  (cytosol)
   Genes: 657323.3.peg.1962
   MetaNetX MNXR73843

13. cytidine kinase (dTTP:Cytidine), EC 2.7.1.48
   Cytidine + dTTP -> CMP + dTDP + H+  (cytosol)
   Genes: 657323.3.peg.1962
   MetaNetX MNXR73844

14. uridine kinase (GTP:Uridine), EC 2.7.1.48
   GTP + Uridine -> GDP + H+ + UMP  (cytosol)
   Genes: 657323.3.peg.1449 or 657323.3.peg.1962
   KEGG R00968; MetaNetX MNXR105163

15. uridine kinase (ITP:Uridine), EC 2.7.1.48
   ITP(3-) + Uridine -> H+ + IDP(3-) + UMP  (cytosol)
   Genes: 657323.3.peg.1449 or 657323.3.peg.1962
   KEGG R00970; MetaNetX MNXR105164

16. uridine kinase (UTP:Uridine), EC 2.7.1.48
   Uridine + UTP -> H+ + UDP + UMP  (cytosol)
   Genes: 657323.3.peg.1962
   MetaNetX MNXR73712

17. uridine kinase (dCTP:Uridine), EC 2.7.1.48
   dCTP + Uridine -> dCDP + H+ + UMP  (cytosol)
   Genes: 657323.3.peg.1962
   MetaNetX MNXR73895

18. uridine kinase (dUTP:Uridine), EC 2.7.1.48
   dUTP + Uridine -> dUDP + H+ + UMP  (cytosol)
   Genes: 657323.3.peg.1962
   MetaNetX MNXR73896

19. uridine kinase (dATP:Uridine), EC 2.7.1.48
   dATP + Uridine -> dADP + H+ + UMP  (cytosol)
   Genes: 657323.3.peg.1962
   MetaNetX MNXR59266

20. uridine kinase (dGTP:Uridine), EC 2.7.1.48
   dGTP + Uridine -> dGDP + H+ + UMP  (cytosol)
   Genes: 657323.3.peg.1962
   MetaNetX MNXR73814

21. uridine kinase (dTTP:Uridine), EC 2.7.1.48
   dTTP + Uridine -> dTDP + H+ + UMP  (cytosol)
   Genes: 657323.3.peg.1962
   MetaNetX MNXR73845

22. yUMP synthetase, EC 4.2.1.70
   alpha-D-Ribose 5-phosphate + uracil <-> H2O + Pseudouridine 5-phosphate  (cytosol)
   Genes: (657323.3.peg.1494 and 657323.3.peg.1495 and 657323.3.peg.3559 and 657323.3.peg.3560) or (657323.3.peg.216 and 657323.3.peg.376 and 657323.3.peg.80) or (657323.3.peg.376 and 657323.3.peg.702 and 657323.3.peg.80)
   MetaNetX MNXR70083

Genes: 657323.3.1453_5.peg, 657323.3.3607_1.peg, 657323.3.3608_4.peg, 657323.3.1400_19.peg, 657323.3.peg.1611, 657323.3.peg.1612, 657323.3.1609_6.peg, 657323.3.1610_14.peg, 657323.3.1613_13.peg, 657323.3.peg.1449, 657323.3.peg.1962, 657323.3.peg.1494, 657323.3.peg.1495, 657323.3.peg.3559, 657323.3.peg.3560, 657323.3.peg.216, 657323.3.peg.376, 657323.3.peg.80, 657323.3.peg.702